Organism: Arenibacter nanhaiticus. Proteins placed by automatic annotation (unreviewed entries).

Sub-pathway: 2-amino-4-hydroxy-6-hydroxymethyl-7,8-dihydropteridine diphosphate from 7,8-dihydroneopterin triphosphate
Step 3 of 4: dihydroneopterin aldolase (EC 4.1.2.25). Genes: SAMN04487911_1493 (A0A1M6MW70)
  7,8-dihydroneopterin = 6-hydroxymethyl-7,8-dihydropterin + glycolaldehyde [RHEA:10540]

Sub-pathway: 7,8-dihydrofolate from 2-amino-4-hydroxy-6-hydroxymethyl-7,8-dihydropteridine diphosphate and 4-aminobenzoate
Step 1 of 2: dihydropteroate synthase (EC 2.5.1.15). Genes: SAMN04487911_13621 (A0A1M6M2H5)
  (7,8-dihydropterin-6-yl)methyl diphosphate + 4-aminobenzoate = 7,8-dihydropteroate + diphosphate [RHEA:19949]

Sub-pathway: 5,6,7,8-tetrahydrofolate from 7,8-dihydrofolate
Step 1 of 1: dihydrofolate reductase (EC 1.5.1.3). Genes: SAMN04487911_1148 (A0A1M6HG15)
  (6S)-5,6,7,8-tetrahydrofolate + NADP(+) = 7,8-dihydrofolate + NADPH + H(+) [RHEA:15009]

Not placed at a step:
Other members. Genes: SAMN04487911_13716 (A0A1M6M5J9)

Pathway: tetrahydrofolate biosynthesis (cofactor biosynthesis) in Arenibacter nanhaiticus.
